One subsystem of EMBL GEMs Chlamydia trachomatis 434 Bu, a genome-scale metabolic model of Chlamydia trachomatis 434 Bu: 9 reactions and 7 genes.
The model file names no subsystems; reactions are grouped by the subsystem or pathway that their identifiers have in BiGG, VMH, KEGG or MetaCyc, so a group may be only a fragment of its pathway.

1. Acetyl-CoA C-acyltransferase (decanoyl-CoA) (r), EC 2.3.1.9
   3-Oxododecanoyl-CoA + Coenzyme A → Acetyl-CoA + Decanoyl-CoA (n-C10:0CoA)  (cytosol)

2. Acetyl-CoA carboxylase, EC 6.4.1.2
   Acetyl-CoA + ATP + Bicarbonate → ADP + H+ + Malonyl-CoA + Phosphate  (cytosol)
   Genes: YP_001654462.1 and YP_001654463.1 and YP_001654594.1 and YP_001654622.1

3. Malonyl-CoA-ACP transacylase, EC 2.3.1.86
   Acyl carrier protein + Malonyl-CoA ⇌ Coenzyme A + Malonyl-[acyl-carrier protein]  (cytosol)
   Genes: YP_001654567.1 or (YP_001654565.1 and YP_001654567.1)

4. Beta-ketoacyl-ACP synthase, EC 2.3.1.86
   Acetyl-ACP + H+ + Malonyl-[acyl-carrier protein] → Acyl carrier protein + Acetoacetyl-ACP + CO2  (cytosol)
   Genes: YP_001654568.2

5. Acetyl-CoA ACP transacylase, EC 2.3.1.86
   Acyl carrier protein + Acetyl-CoA ⇌ Acetyl-ACP + Coenzyme A  (cytosol)
   Genes: YP_001654568.2 or (YP_001654565.1 and YP_001654568.2)

6. Beta-ketoacyl-ACP synthase (2), EC 2.3.1.180
   Acetyl-CoA + H+ + Malonyl-[acyl-carrier protein] → Acetoacetyl-ACP + CO2 + Coenzyme A  (cytosol)
   Genes: YP_001654568.2

7. Malonyl-ACP decarboxylase, EC 4.1.1.87
   H+ + Malonyl-[acyl-carrier protein] → Acetyl-ACP + CO2  (cytosol)
   Genes: YP_001654568.2

8. Acyl-CoA dehydrogenase (tetradecanoyl-CoA), EC 1.3.99.3
   Flavin adenine dinucleotide oxidized + Tetradecanoyl-CoA (n-C14:0CoA) ⇌ Flavin adenine dinucleotide reduced + Trans-Tetradec-2-enoyl-CoA  (cytosol)

9. 3-cis-2-trans-enoyl-CoA isomerase, EC 5.3.3.8
   Tetradecenoyl-CoA (n-C14:1CoA) ⇌ Trans-Tetradec-2-enoyl-CoA  (cytosol)

Subsystem: Membrane Lipid Metabolism